MapMan bin: Protein modification > lipidation > Cys-linked prenylation > type-I protein prenyltransferase heterodimer > subunit alpha
Species: Triticum aestivum
Database: MapMan bin assignment (PLAZA 5.0)
Identifier: 18.3.2.1.1
Parent bin: Protein modification > lipidation > Cys-linked prenylation > type-I protein prenyltransferase heterodimer

Genes assigned to this bin (4):
- LOC123104391 (protein farnesyltransferase/geranylgeranyltransferase type-1 subunit alpha)
- LOC123112677 (protein farnesyltransferase/geranylgeranyltransferase type-1 subunit alpha)
- LOC123122168 (protein farnesyltransferase/geranylgeranyltransferase type-1 subunit alpha)
- TraesCS5B03G0764200
